EMBL GEMs Capnocytophaga canis CcD38: Glycerophospholipid metabolism
Organism: Capnocytophaga canis CcD38
113 reactions and 9 genes.
The model file names no subsystems; reactions are grouped by the subsystem or pathway that their identifiers have in BiGG, VMH, KEGG or MetaCyc, so a group may be only a fragment of its pathway.

reaction | equation | compartment | EC | gene rule | PMID
2-acyl-glycerophospho-ethanolamine acyltransferase (n-C14:0) | 2-Acyl-sn-glycero-3-phosphoethanolamine (n-C14:0) + ATP + Tetradecanoate (n-C14:0) -> AMP + Phosphatidylethanolamine (ditetradecanoyl, n-C14:0) + Diphosphate | cytosol | - | WP_042343872.1 | -
2-acyl-glycerophospho-ethanolamine acyltransferase (n-C14:1) | 2-Acyl-sn-glycero-3-phosphoethanolamine (n-C14:1) + ATP + Tetradecenoate (n-C14:1) -> AMP + Phosphatidylethanolamine (ditetradec-7-enoyl, n-C14:1) + Diphosphate | cytosol | - | WP_042343872.1 | -
2-acyl-glycerophospho-ethanolamine acyltransferase (n-C16:0) | 2-Acyl-sn-glycero-3-phosphoethanolamine (n-C16:0) + ATP + Hexadecanoate (n-C16:0) -> AMP + Phosphatidylethanolamine (dihexadecanoyl, n-C16:0) + Diphosphate | cytosol | 2.3.1.40 | WP_042343872.1 | -
2-acyl-glycerophospho-ethanolamine acyltransferase (n-C16:1) | 2-Acyl-sn-glycero-3-phosphoethanolamine (n-C16:1) + ATP + Hexadecenoate (n-C16:1) -> AMP + Phosphatidylethanolamine (dihexadec-9enoyl, n-C16:1) + Diphosphate | cytosol | - | WP_042343872.1 | -
2-acyl-glycerophospho-ethanolamine acyltransferase (n-C18:0) | 2-Acyl-sn-glycero-3-phosphoethanolamine (n-C18:0) + ATP + Octadecanoate (n-C18:0) -> AMP + Phosphatidylethanolamine (dioctadecanoyl, n-C18:0) + Diphosphate | cytosol | 2.3.1.40 | WP_042343872.1 | -
2-acyl-glycerophospho-ethanolamine acyltransferase (n-C18:1) | 2-Acyl-sn-glycero-3-phosphoethanolamine (n-C18:1) + ATP + Octadecenoate (n-C18:1) -> AMP + Phosphatidylethanolamine (dioctadec-11-enoyl, n-C18:1) + Diphosphate | cytosol | - | WP_042343872.1 | -
2-acyl-glycerophospho-glycerol acyltransferase (n-C14:0) | 2-Acyl-sn-glycero-3-phosphoglycerol (n-C14:0) + ATP + Tetradecanoate (n-C14:0) -> AMP + Phosphatidylglycerol (ditetradecanoyl, n-C14:0) + Diphosphate | cytosol | - | WP_042343872.1 | -
2-acyl-glycerophospho-glycerol acyltransferase (n-C14:1) | 2-Acyl-sn-glycero-3-phosphoglycerol (n-C14:1) + ATP + Tetradecenoate (n-C14:1) -> AMP + Phosphatidylglycerol (ditetradec-7-enoyl, n-C14:1) + Diphosphate | cytosol | - | WP_042343872.1 | -
2-acyl-glycerophospho-glycerol acyltransferase (n-C16:0) | 2-Acyl-sn-glycero-3-phosphoglycerol (n-C16:0) + ATP + Hexadecanoate (n-C16:0) -> AMP + Phosphatidylglycerol (dihexadecanoyl, n-C16:0) + Diphosphate | cytosol | - | WP_042343872.1 | -
2-acyl-glycerophospho-glycerol acyltransferase (n-C16:1) | 2-Acyl-sn-glycero-3-phosphoglycerol (n-C16:1) + ATP + Hexadecenoate (n-C16:1) -> AMP + Phosphatidylglycerol (dihexadec-9-enoyl, n-C16:1) + Diphosphate | cytosol | - | WP_042343872.1 | -
2-acyl-glycerophospho-glycerol acyltransferase (n-C18:0) | 2-Acyl-sn-glycero-3-phosphoglycerol (n-C18:0) + ATP + Octadecanoate (n-C18:0) -> AMP + Phosphatidylglycerol (dioctadecanoyl, n-C18:0) + Diphosphate | cytosol | - | WP_042343872.1 | -
2-acyl-glycerophospho-glycerol acyltransferase (n-C18:1) | 2-Acyl-sn-glycero-3-phosphoglycerol (n-C18:1) + ATP + Octadecenoate (n-C18:1) -> AMP + Phosphatidylglycerol (dioctadec-11-enoyl, n-C18:1) + Diphosphate | cytosol | - | WP_042343872.1 | -
Lysophospholipase L2 (2-acylglycerophosphoglycerol, n-C12:0) | 2-Acyl-sn-glycero-3-phosphoglycerol (n-C12:0) + H2O -> Dodecanoate (n-C12:0) + Glycerophosphoglycerol + H+ | cytosol | - | - | -
2-acyl-glycerophospho-ethanolamine acyltransferase (n-C12:0) | 2-Acyl-sn-glycero-3-phosphoethanolamine (n-C12:0) + ATP + Dodecanoate (n-C12:0) -> AMP + Phosphatidylethanolamine (didodecanoyl, n-C12:0) + Diphosphate | cytosol | - | WP_042343872.1 | -
2-acyl-glycerophospho-glycerol acyltransferase (n-C12:0) | 2-Acyl-sn-glycero-3-phosphoglycerol (n-C12:0) + ATP + Dodecanoate (n-C12:0) -> AMP + Phosphatidylglycerol (didodecanoyl, n-C12:0) + Diphosphate | cytosol | - | WP_042343872.1 | -
Glycerophosphodiester phosphodiesterase (Glycerophosphoglycerol) | Glycerophosphoglycerol + H2O -> Glycerol + Glycerol 3-phosphate + H+ | cytosol | 3.1.4.46 | - | -
Glycerol-3-phosphate acyltransferase (C12:0) | Dodecanoyl-ACP (n-C12:0ACP) + Glycerol 3-phosphate -> 1-dodecanoyl-sn-glycerol 3-phosphate + Acyl carrier protein | cytosol | 2.3.1.15 | - | -
1-tetradecanoyl-sn-glycerol 3-phosphate O-acyltransferase (n-C12:0) | 1-dodecanoyl-sn-glycerol 3-phosphate + Dodecanoyl-ACP (n-C12:0ACP) -> Acyl carrier protein + 1,2-didodecanoyl-sn-glycerol 3-phosphate | cytosol | 2.3.1.51 | ACF3OB_RS04710 | -
CDP-diacylglycerol synthetase (n-C12:0) | CTP + H+ + 1,2-didodecanoyl-sn-glycerol 3-phosphate -> CDP-1,2-didodecanoylglycerol + Diphosphate | cytosol | 2.7.7.41 | WP_042009868.1 or WP_042344841.1 | -
Phosphatidylglycerol synthase (n-C12:0) | CDP-1,2-didodecanoylglycerol + Glycerol 3-phosphate -> CMP + H+ + Phosphatidylglycerophosphate (didodecanoyl, n-C12:0) | cytosol | 2.7.8.5 | - | -
Phosphatidylserine syntase (n-C12:0) | CDP-1,2-didodecanoylglycerol + L-Serine -> CMP + H+ + Phosphatidylserine (didodecanoyl, n-C12:0) | cytosol | 2.7.8.8 | WP_042342909.1 | -
Phosphatidylserine decarboxylase (n-C12:0) | H+ + Phosphatidylserine (didodecanoyl, n-C12:0) -> CO2 + Phosphatidylethanolamine (didodecanoyl, n-C12:0) | cytosol | 4.1.1.65 | WP_042344566.1 | -
Glycerol-3-phosphate acyltransferase (C14:0) | Glycerol 3-phosphate + Myristoyl-ACP (n-C14:0ACP) -> 1-tetradecanoyl-sn-glycerol 3-phosphate + Acyl carrier protein | cytosol | 2.3.1.15 | - | -
1-tetradecanoyl-sn-glycerol 3-phosphate O-acyltransferase (n-C14:0) | 1-tetradecanoyl-sn-glycerol 3-phosphate + Myristoyl-ACP (n-C14:0ACP) -> Acyl carrier protein + 1,2-ditetradecanoyl-sn-glycerol 3-phosphate | cytosol | 2.3.1.51 | ACF3OB_RS04710 | -
CDP-diacylglycerol synthetase (n-C14:0) | CTP + H+ + 1,2-ditetradecanoyl-sn-glycerol 3-phosphate -> CDP-1,2-ditetradecanoylglycerol + Diphosphate | cytosol | 2.7.7.41 | WP_042009868.1 or WP_042344841.1 | -
Phosphatidylglycerol synthase (n-C14:0) | CDP-1,2-ditetradecanoylglycerol + Glycerol 3-phosphate -> CMP + H+ + Phosphatidylglycerophosphate (ditetradecanoyl, n-C14:0) | cytosol | - | - | -
Phosphatidylserine syntase (n-C14:0) | CDP-1,2-ditetradecanoylglycerol + L-Serine -> CMP + H+ + Phosphatidylserine (ditetradecanoyl, n-C14:0) | cytosol | - | WP_042342909.1 | -
Phosphatidylserine decarboxylase (n-C14:0) | H+ + Phosphatidylserine (ditetradecanoyl, n-C14:0) -> CO2 + Phosphatidylethanolamine (ditetradecanoyl, n-C14:0) | cytosol | - | WP_042344566.1 | -
Glycerol-3-phosphate acyltransferase (C14:1) | Glycerol 3-phosphate + Cis-tetradec-7-enoyl-[acyl-carrier protein] (n-C14:1) -> 1-tetradec-7-enoyl-sn-glycerol 3-phosphate + Acyl carrier protein | cytosol | 2.3.1.15 | - | -
1-tetradec-7-enoyl-sn-glycerol 3-phosphate O-acyltransferase (n-C14:1) | 1-tetradec-7-enoyl-sn-glycerol 3-phosphate + Cis-tetradec-7-enoyl-[acyl-carrier protein] (n-C14:1) -> Acyl carrier protein + 1,2-ditetradec-7-enoyl-sn-glycerol 3-phosphate | cytosol | 2.3.1.51 | ACF3OB_RS04710 | -
CDP-diacylglycerol synthetase (n-C14:1) | CTP + H+ + 1,2-ditetradec-7-enoyl-sn-glycerol 3-phosphate -> CDP-1,2-ditetradec-7-enoylglycerol + Diphosphate | cytosol | 2.7.7.41 | WP_042009868.1 | -
CDP-Diacylglycerol pyrophostatase (n-C14:1) | CDP-1,2-ditetradec-7-enoylglycerol + H2O -> CMP + 2 H+ + 1,2-ditetradec-7-enoyl-sn-glycerol 3-phosphate | cytosol | 3.6.1.26 | - | -
Glycerol-3-phosphate acyltransferase (C16:0) | Glycerol 3-phosphate + Palmitoyl-ACP (n-C16:0ACP) -> 1-hexadecanoyl-sn-glycerol 3-phosphate + Acyl carrier protein | cytosol | 2.3.1.15 | - | -
1-hexadecanoyl-sn-glycerol 3-phosphate O-acyltransferase (n-C16:0) | 1-hexadecanoyl-sn-glycerol 3-phosphate + Palmitoyl-ACP (n-C16:0ACP) -> Acyl carrier protein + 1,2-dihexadecanoyl-sn-glycerol 3-phosphate | cytosol | 2.3.1.51 | ACF3OB_RS03385 or ACF3OB_RS04710 | -
CDP-diacylglycerol synthetase (n-C16:0) | CTP + H+ + 1,2-dihexadecanoyl-sn-glycerol 3-phosphate -> CDP-1,2-dihexadecanoylglycerol + Diphosphate | cytosol | 2.7.7.41 | WP_042009868.1 or WP_042344841.1 | -
Phosphatidylglycerol synthase (n-C16:0) | CDP-1,2-dihexadecanoylglycerol + Glycerol 3-phosphate -> CMP + H+ + Phosphatidylglycerophosphate (dihexadecanoyl, n-C16:0) | cytosol | 2.7.8.5 | - | -
Phosphatidylserine syntase (n-C16:0) | CDP-1,2-dihexadecanoylglycerol + L-Serine -> CMP + H+ + Phosphatidylserine (dihexadecanoyl, n-C16:0) | cytosol | 2.7.8.8 | WP_042342909.1 | -
Phosphatidylserine decarboxylase (n-C16:0) | H+ + Phosphatidylserine (dihexadecanoyl, n-C16:0) -> CO2 + Phosphatidylethanolamine (dihexadecanoyl, n-C16:0) | cytosol | 4.1.1.65 | WP_042344566.1 | -
Glycerol-3-phosphate acyltransferase (C16:1) | Glycerol 3-phosphate + Cis-hexadec-9-enoyl-[acyl-carrier protein] (n-C16:1) -> 1-hexadec-9-enoyl-sn-glycerol 3-phosphate + Acyl carrier protein | cytosol | 2.3.1.15 | - | -
1-hexadec-7-enoyl-sn-glycerol 3-phosphate O-acyltransferase (n-C16:1) | 1-hexadec-9-enoyl-sn-glycerol 3-phosphate + Cis-hexadec-9-enoyl-[acyl-carrier protein] (n-C16:1) -> Acyl carrier protein + 1,2-dihexadec-9-enoyl-sn-glycerol 3-phosphate | cytosol | 2.3.1.51 | ACF3OB_RS04710 | -
CDP-diacylglycerol synthetase (n-C16:1) | CTP + H+ + 1,2-dihexadec-9-enoyl-sn-glycerol 3-phosphate -> CDP-1,2-dihexadec-9-enoylglycerol + Diphosphate | cytosol | 2.7.7.41 | WP_042009868.1 or WP_042344841.1 | -
Phosphatidylglycerol synthase (n-C16:1) | CDP-1,2-dihexadec-9-enoylglycerol + Glycerol 3-phosphate -> CMP + H+ + Phosphatidylglycerophosphate (dihexadec-9-enoyl, n-C16:1) | cytosol | 2.7.8.5 | - | -
Phosphatidylserine syntase (n-C16:1) | CDP-1,2-dihexadec-9-enoylglycerol + L-Serine -> CMP + H+ + Phosphatidylserine (dihexadec-9-enoyl, n-C16:1) | cytosol | 2.7.8.8 | WP_042342909.1 | -
Phosphatidylserine decarboxylase (n-C16:1) | H+ + Phosphatidylserine (dihexadec-9-enoyl, n-C16:1) -> CO2 + Phosphatidylethanolamine (dihexadec-9enoyl, n-C16:1) | cytosol | 4.1.1.65 | WP_042344566.1 | -
Glycerol-3-phosphate acyltransferase (C18:0) | Glycerol 3-phosphate + Octadecanoyl-ACP (n-C18:0ACP) -> 1-octadecanoyl-sn-glycerol 3-phosphate + Acyl carrier protein | cytosol | 2.3.1.15 | - | -
1-octadecanoyl-sn-glycerol 3-phosphate O-acyltransferase (n-C18:0) | 1-octadecanoyl-sn-glycerol 3-phosphate + Octadecanoyl-ACP (n-C18:0ACP) -> Acyl carrier protein + 1,2-dioctadecanoyl-sn-glycerol 3-phosphate | cytosol | 2.3.1.51 | ACF3OB_RS04710 | -
CDP-diacylglycerol synthetase (n-C18:0) | CTP + H+ + 1,2-dioctadecanoyl-sn-glycerol 3-phosphate -> CDP-1,2-dioctadecanoylglycerol + Diphosphate | cytosol | 2.7.7.41 | WP_042009868.1 or WP_042344841.1 | -
Phosphatidylglycerol synthase (n-C18:0) | CDP-1,2-dioctadecanoylglycerol + Glycerol 3-phosphate -> CMP + H+ + Phosphatidylglycerophosphate (dioctadecanoyl, n-C18:0) | cytosol | 2.7.8.5 | - | -
Phosphatidylserine syntase (n-C18:0) | CDP-1,2-dioctadecanoylglycerol + L-Serine -> CMP + H+ + Phosphatidylserine (dioctadecanoyl, n-C18:0) | cytosol | 2.7.8.8 | WP_042342909.1 | -
Phosphatidylserine decarboxylase (n-C18:0) | H+ + Phosphatidylserine (dioctadecanoyl, n-C18:0) -> CO2 + Phosphatidylethanolamine (dioctadecanoyl, n-C18:0) | cytosol | 4.1.1.65 | WP_042344566.1 | -
Glycerol-3-phosphate acyltransferase (C18:1) | Glycerol 3-phosphate + Cis-octadec-11-enoyl-[acyl-carrier protein] (n-C18:1) -> 1-octadec-11-enoyl-sn-glycerol 3-phosphate + Acyl carrier protein | cytosol | 2.3.1.15 | - | -
1-octadec-7-enoyl-sn-glycerol 3-phosphate O-acyltransferase (n-C18:1) | 1-octadec-11-enoyl-sn-glycerol 3-phosphate + Cis-octadec-11-enoyl-[acyl-carrier protein] (n-C18:1) -> Acyl carrier protein + 1,2-dioctadec-11-enoyl-sn-glycerol 3-phosphate | cytosol | 2.3.1.51 | ACF3OB_RS04710 | -
CDP-diacylglycerol synthetase (n-C18:1) | CTP + H+ + 1,2-dioctadec-11-enoyl-sn-glycerol 3-phosphate -> CDP-1,2-dioctadec-11-enoylglycerol + Diphosphate | cytosol | 2.7.7.41 | WP_042009868.1 or WP_042344841.1 | -
Phosphatidylglycerol synthase (n-C18:1) | CDP-1,2-dioctadec-11-enoylglycerol + Glycerol 3-phosphate -> CMP + H+ + Phosphatidylglycerophosphate (dioctadec-11-enoyl, n-C18:1) | cytosol | 2.7.8.5 | - | -
Phosphatidylserine syntase (n-C18:1) | CDP-1,2-dioctadec-11-enoylglycerol + L-Serine -> CMP + H+ + Phosphatidylserine (dioctadec-11-enoyl, n-C18:1) | cytosol | 2.7.8.8 | WP_042342909.1 | -
Phosphatidylserine decarboxylase (n-C18:1) | H+ + Phosphatidylserine (dioctadec-11-enoyl, n-C18:1) -> CO2 + Phosphatidylethanolamine (dioctadec-11-enoyl, n-C18:1) | cytosol | 4.1.1.65 | WP_042344566.1 | -
Glycerol-3-phosphate dehydrogenase (NAD) | Glycerol 3-phosphate + NAD+ <-> Dihydroxyacetone phosphate + H+ + NADH | cytosol | 1.1.1.94 | ACF3OB_RS08385 | -
Phosphatidylglycerol phosphate phosphatase (periplasm, n-C14:0) | H2O + Phosphatidylglycerophosphate (didodecanoyl, n-C12:0) -> Phosphatidylglycerol (didodecanoyl, n-C12:0) + Phosphate | periplasm | 3.1.3.27 | - | -
Phospholipase A1 (phosphatidylglycerol, n-C12:0) (periplasm) | H2O + Phosphatidylglycerol (didodecanoyl, n-C12:0) -> 2-Acyl-sn-glycero-3-phosphoglycerol (n-C12:0) + Dodecanoate (n-C12:0) + H+ | periplasm | - | WP_042345085.1 | -
Phosphatidylglycerol phosphate phosphatase (periplasm, n-C14:0) | H2O + Phosphatidylglycerophosphate (ditetradecanoyl, n-C14:0) -> Phosphatidylglycerol (ditetradecanoyl, n-C14:0) + Phosphate | periplasm | - | - | -
Phospholipase A1 (phosphatidylglycerol, n-C14:0) (periplasm) | H2O + Phosphatidylglycerol (ditetradecanoyl, n-C14:0) -> 2-Acyl-sn-glycero-3-phosphoglycerol (n-C14:0) + H+ + Tetradecanoate (n-C14:0) | periplasm | - | WP_042345085.1 | -
Phospholipase A2 (phosphatidylglycerol, n-C14:0) (periplasm) | H2O + Phosphatidylglycerol (ditetradecanoyl, n-C14:0) -> 1-Acyl-sn-glycero-3-phosphoglycerol (n-C14:0) + H+ + Tetradecanoate (n-C14:0) | periplasm | - | WP_042345085.1 | -
Lysophospholipase L1 (2-acylglycerophosphoglycerol, n-C14:0) (periplasm) | 1-Acyl-sn-glycero-3-phosphoglycerol (n-C14:0) + H2O -> Glycerophosphoglycerol + H+ + Tetradecanoate (n-C14:0) | periplasm | - | - | -
Phosphatidylglycerol phosphate phosphatase (periplasm, n-C16:0) | H2O + Phosphatidylglycerophosphate (dihexadecanoyl, n-C16:0) -> Phosphatidylglycerol (dihexadecanoyl, n-C16:0) + Phosphate | periplasm | 3.1.3.27 | - | -
Phospholipase A1 (phosphatidylglycerol, n-C16:0) (periplasm) | H2O + Phosphatidylglycerol (dihexadecanoyl, n-C16:0) -> 2-Acyl-sn-glycero-3-phosphoglycerol (n-C16:0) + H+ + Hexadecanoate (n-C16:0) | periplasm | - | WP_042345085.1 | -
Phospholipase A2 (phosphatidylglycerol, n-C16:0) (periplasm) | H2O + Phosphatidylglycerol (dihexadecanoyl, n-C16:0) -> 1-Acyl-sn-glycero-3-phosphoglycerol (n-C16:0) + H+ + Hexadecanoate (n-C16:0) | periplasm | - | WP_042345085.1 | -
Lysophospholipase L1 (2-acylglycerophosphoglycerol, n-C16:0) (periplasm) | 1-Acyl-sn-glycero-3-phosphoglycerol (n-C16:0) + H2O -> Glycerophosphoglycerol + H+ + Hexadecanoate (n-C16:0) | periplasm | - | - | -
Phosphatidylglycerol phosphate phosphatase (periplasm, n-C16:1) | H2O + Phosphatidylglycerophosphate (dihexadec-9-enoyl, n-C16:1) -> Phosphatidylglycerol (dihexadec-9-enoyl, n-C16:1) + Phosphate | periplasm | 3.1.3.27 | - | -
Phospholipase A1 (phosphatidylglycerol, n-C16:1) (periplasm) | H2O + Phosphatidylglycerol (dihexadec-9-enoyl, n-C16:1) -> 2-Acyl-sn-glycero-3-phosphoglycerol (n-C16:1) + H+ + Hexadecenoate (n-C16:1) | periplasm | - | WP_042345085.1 | -
Phospholipase A2 (phosphatidylglycerol, n-C16:1) (periplasm) | H2O + Phosphatidylglycerol (dihexadec-9-enoyl, n-C16:1) -> 1-Acyl-sn-glycero-3-phosphoglycerol (n-C16:1) + H+ + Hexadecenoate (n-C16:1) | periplasm | - | WP_042345085.1 | -
Lysophospholipase L1 (2-acylglycerophosphoglycerol, n-C16:1) (periplasm) | 1-Acyl-sn-glycero-3-phosphoglycerol (n-C16:1) + H2O -> Glycerophosphoglycerol + H+ + Hexadecenoate (n-C16:1) | periplasm | - | - | -
Phosphatidylglycerol phosphate phosphatase (periplasm, n-C18:0) | H2O + Phosphatidylglycerophosphate (dioctadecanoyl, n-C18:0) -> Phosphatidylglycerol (dioctadecanoyl, n-C18:0) + Phosphate | periplasm | 3.1.3.27 | - | -
Phospholipase A1 (phosphatidylglycerol, n-C18:0) (periplasm) | H2O + Phosphatidylglycerol (dioctadecanoyl, n-C18:0) -> 2-Acyl-sn-glycero-3-phosphoglycerol (n-C18:0) + H+ + Octadecanoate (n-C18:0) | periplasm | - | WP_042345085.1 | -
Phospholipase A2 (phosphatidylglycerol, n-C18:0) (periplasm) | H2O + Phosphatidylglycerol (dioctadecanoyl, n-C18:0) -> 1-Acyl-sn-glycero-3-phosphoglycerol (n-C18:0) + H+ + Octadecanoate (n-C18:0) | periplasm | - | WP_042345085.1 | -
Lysophospholipase L1 (2-acylglycerophosphoglycerol, n-C18:0) (periplasm) | 1-Acyl-sn-glycero-3-phosphoglycerol (n-C18:0) + H2O -> Glycerophosphoglycerol + H+ + Octadecanoate (n-C18:0) | periplasm | - | - | -
Phosphatidylglycerol phosphate phosphatase (periplasm, n-C18:1) | H2O + Phosphatidylglycerophosphate (dioctadec-11-enoyl, n-C18:1) -> Phosphatidylglycerol (dioctadec-11-enoyl, n-C18:1) + Phosphate | periplasm | 3.1.3.27 | - | -
Phospholipase A1 (phosphatidylglycerol, n-C18:1) (periplasm) | H2O + Phosphatidylglycerol (dioctadec-11-enoyl, n-C18:1) -> 2-Acyl-sn-glycero-3-phosphoglycerol (n-C18:1) + H+ + Octadecenoate (n-C18:1) | periplasm | - | WP_042345085.1 | -
Phospholipase A2 (phosphatidylglycerol, n-C18:1) (periplasm) | H2O + Phosphatidylglycerol (dioctadec-11-enoyl, n-C18:1) -> 1-Acyl-sn-glycero-3-phosphoglycerol (n-C18:1) + H+ + Octadecenoate (n-C18:1) | periplasm | - | WP_042345085.1 | -
Lysophospholipase L1 (2-acylglycerophosphoglycerol, n-C18:1) (periplasm) | 1-Acyl-sn-glycero-3-phosphoglycerol (n-C18:1) + H2O -> Glycerophosphoglycerol + H+ + Octadecenoate (n-C18:1) | periplasm | - | - | -
Phospholipase A1 (phosphatidylethanolamine, n-C12:0) (periplasm) | H2O + Phosphatidylethanolamine (didodecanoyl, n-C12:0) -> 2-Acyl-sn-glycero-3-phosphoethanolamine (n-C12:0) + Dodecanoate (n-C12:0) + H+ | periplasm | - | WP_042345085.1 | -
Phospholipase A1 (phosphatidylethanolamine, n-C14:0) (periplasm) | H2O + Phosphatidylethanolamine (ditetradecanoyl, n-C14:0) -> 2-Acyl-sn-glycero-3-phosphoethanolamine (n-C14:0) + H+ + Tetradecanoate (n-C14:0) | periplasm | - | WP_042345085.1 | -
Phospholipase A1 (phosphatidylethanolamine, n-C14:1) (periplasm) | H2O + Phosphatidylethanolamine (ditetradec-7-enoyl, n-C14:1) -> 2-Acyl-sn-glycero-3-phosphoethanolamine (n-C14:1) + H+ + Tetradecenoate (n-C14:1) | periplasm | - | WP_042345085.1 | -
Phospholipase A1 (phosphatidylethanolamine, n-C16:0) (periplasm) | H2O + Phosphatidylethanolamine (dihexadecanoyl, n-C16:0) -> 2-Acyl-sn-glycero-3-phosphoethanolamine (n-C16:0) + H+ + Hexadecanoate (n-C16:0) | periplasm | 3.1.1.32 | WP_042345085.1 | -
Phospholipase A1 (phosphatidylethanolamine, n-C16:1) (periplasm) | H2O + Phosphatidylethanolamine (dihexadec-9enoyl, n-C16:1) -> 2-Acyl-sn-glycero-3-phosphoethanolamine (n-C16:1) + H+ + Hexadecenoate (n-C16:1) | periplasm | - | WP_042345085.1 | -
Phospholipase A1 (phosphatidylethanolamine, n-C18:0) (periplasm) | H2O + Phosphatidylethanolamine (dioctadecanoyl, n-C18:0) -> 2-Acyl-sn-glycero-3-phosphoethanolamine (n-C18:0) + H+ + Octadecanoate (n-C18:0) | periplasm | 3.1.1.32 | WP_042345085.1 | -
Phospholipase A1 (phosphatidylethanolamine, n-C18:1) (periplasm) | H2O + Phosphatidylethanolamine (dioctadec-11-enoyl, n-C18:1) -> 2-Acyl-sn-glycero-3-phosphoethanolamine (n-C18:1) + H+ + Octadecenoate (n-C18:1) | periplasm | - | WP_042345085.1 | -
Phospholipase A1 (phosphatidylglycerol, n-C14:1) (periplasm) | H2O + Phosphatidylglycerol (ditetradec-7-enoyl, n-C14:1) -> 2-Acyl-sn-glycero-3-phosphoglycerol (n-C14:1) + H+ + Tetradecenoate (n-C14:1) | periplasm | - | WP_042345085.1 | -
Phospholipase A2 (phosphatidate, n-C12:0) (periplasm) | H2O + 1,2-didodecanoyl-sn-glycerol 3-phosphate -> 1-dodecanoyl-sn-glycerol 3-phosphate + Dodecanoate (n-C12:0) + H+ | periplasm | 3.1.1.4 | WP_042345085.1 | -
Lysophospholipase L1 (2-acylglycerophosphotidate, n-C12:0) (periplasm) | 1-dodecanoyl-sn-glycerol 3-phosphate + H2O -> Dodecanoate (n-C12:0) + Glycerol 3-phosphate + H+ | periplasm | 3.1.1.5 | - | -
Phospholipase A2 (phosphatidate, n-C14:0) (periplasm) | H2O + 1,2-ditetradecanoyl-sn-glycerol 3-phosphate -> 1-tetradecanoyl-sn-glycerol 3-phosphate + H+ + Tetradecanoate (n-C14:0) | periplasm | 3.1.1.4 | WP_042345085.1 | -
Lysophospholipase L1 (2-acylglycerophosphotidate, n-C14:0) (periplasm) | 1-tetradecanoyl-sn-glycerol 3-phosphate + H2O -> Glycerol 3-phosphate + H+ + Tetradecanoate (n-C14:0) | periplasm | 3.1.1.5 | - | -
Phospholipase A2 (phosphatidate, n-C14:1) (periplasm) | H2O + 1,2-ditetradec-7-enoyl-sn-glycerol 3-phosphate -> 1-tetradec-7-enoyl-sn-glycerol 3-phosphate + H+ + Tetradecenoate (n-C14:1) | periplasm | 3.1.1.4 | WP_042345085.1 | -
Lysophospholipase L1 (2-acylglycerophosphotidate, n-C14:1) (periplasm) | 1-tetradec-7-enoyl-sn-glycerol 3-phosphate + H2O -> Glycerol 3-phosphate + H+ + Tetradecenoate (n-C14:1) | periplasm | 3.1.1.5 | - | -
Phospholipase A2 (phosphatidate, n-C16:0) (periplasm) | H2O + 1,2-dihexadecanoyl-sn-glycerol 3-phosphate -> 1-hexadecanoyl-sn-glycerol 3-phosphate + H+ + Hexadecanoate (n-C16:0) | periplasm | 3.1.1.4 | WP_042345085.1 | -
Lysophospholipase L1 (2-acylglycerophosphotidate, n-C16:0) (periplasm) | 1-hexadecanoyl-sn-glycerol 3-phosphate + H2O -> Glycerol 3-phosphate + H+ + Hexadecanoate (n-C16:0) | periplasm | 3.1.1.5 | - | -
Phospholipase A2 (phosphatidate, n-C16:1) (periplasm) | H2O + 1,2-dihexadec-9-enoyl-sn-glycerol 3-phosphate -> 1-hexadec-9-enoyl-sn-glycerol 3-phosphate + H+ + Hexadecenoate (n-C16:1) | periplasm | - | WP_042345085.1 | -
Lysophospholipase L1 (2-acylglycerophosphotidate, n-C16:1) (periplasm) | 1-hexadec-9-enoyl-sn-glycerol 3-phosphate + H2O -> Glycerol 3-phosphate + H+ + Hexadecenoate (n-C16:1) | periplasm | - | - | -
Phospholipase A2 (phosphatidate, n-C18:0) (periplasm) | H2O + 1,2-dioctadecanoyl-sn-glycerol 3-phosphate -> 1-octadecanoyl-sn-glycerol 3-phosphate + H+ + Octadecanoate (n-C18:0) | periplasm | 3.1.1.4 | WP_042345085.1 | -
Lysophospholipase L1 (2-acylglycerophosphotidate, n-C18:0) (periplasm) | 1-octadecanoyl-sn-glycerol 3-phosphate + H2O -> Glycerol 3-phosphate + H+ + Octadecanoate (n-C18:0) | periplasm | 3.1.1.5 | - | -
Phospholipase A2 (phosphatidate, n-C18:1) (periplasm) | H2O + 1,2-dioctadec-11-enoyl-sn-glycerol 3-phosphate -> 1-octadec-11-enoyl-sn-glycerol 3-phosphate + H+ + Octadecenoate (n-C18:1) | periplasm | - | WP_042345085.1 | -
Lysophospholipase L1 (2-acylglycerophosphotidate, n-C18:1) (periplasm) | 1-octadec-11-enoyl-sn-glycerol 3-phosphate + H2O -> Glycerol 3-phosphate + H+ + Octadecenoate (n-C18:1) | periplasm | - | - | -
Phospholipase A2 (phosphatidylethanolamine, n-C12:0) (periplasm) | H2O + Phosphatidylethanolamine (didodecanoyl, n-C12:0) -> 1-Acyl-sn-glycero-3-phosphoethanolamine (n-C12:0) + Dodecanoate (n-C12:0) + H+ | periplasm | - | WP_042345085.1 | -
Lysophospholipase L1 (2-acylglycerophosphoethanolamine, n-C12:0) (periplasm) | 1-Acyl-sn-glycero-3-phosphoethanolamine (n-C12:0) + H2O -> Dodecanoate (n-C12:0) + Sn-Glycero-3-phosphoethanolamine + H+ | periplasm | - | - | -
Phospholipase A2 (phosphatidylethanolamine, n-C14:0) (periplasm) | H2O + Phosphatidylethanolamine (ditetradecanoyl, n-C14:0) -> 1-Acyl-sn-glycero-3-phosphoethanolamine (n-C14:0) + H+ + Tetradecanoate (n-C14:0) | periplasm | - | WP_042345085.1 | -
Lysophospholipase L1 (2-acylglycerophosphoethanolamine, n-C14:0) (periplasm) | 1-Acyl-sn-glycero-3-phosphoethanolamine (n-C14:0) + H2O -> Sn-Glycero-3-phosphoethanolamine + H+ + Tetradecanoate (n-C14:0) | periplasm | - | - | -
Phospholipase A2 (phosphatidylethanolamine, n-C16:0) (periplasm) | H2O + Phosphatidylethanolamine (dihexadecanoyl, n-C16:0) -> 1-Acyl-sn-glycero-3-phosphoethanolamine (n-C16:0) + H+ + Hexadecanoate (n-C16:0) | periplasm | - | WP_042345085.1 | -
Lysophospholipase L1 (2-acylglycerophosphoethanolamine, n-C16:0) (periplasm) | 1-Acyl-sn-glycero-3-phosphoethanolamine (n-C16:0) + H2O -> Sn-Glycero-3-phosphoethanolamine + H+ + Hexadecanoate (n-C16:0) | periplasm | - | - | -
Phospholipase A2 (phosphatidylethanolamine, n-C16:1) (periplasm) | H2O + Phosphatidylethanolamine (dihexadec-9enoyl, n-C16:1) -> 1-Acyl-sn-glycero-3-phosphoethanolamine (n-C16:1) + H+ + Hexadecenoate (n-C16:1) | periplasm | - | WP_042345085.1 | -
Lysophospholipase L1 (2-acylglycerophosphoethanolamine, n-C16:1) (periplasm) | 1-Acyl-sn-glycero-3-phosphoethanolamine (n-C16:1) + H2O -> Sn-Glycero-3-phosphoethanolamine + H+ + Hexadecenoate (n-C16:1) | periplasm | - | - | -
Phospholipase A2 (phosphatidylethanolamine, n-C18:0) (periplasm) | H2O + Phosphatidylethanolamine (dioctadecanoyl, n-C18:0) -> 1-Acyl-sn-glycero-3-phosphoethanolamine (n-C18:0) + H+ + Octadecanoate (n-C18:0) | periplasm | - | WP_042345085.1 | -
Lysophospholipase L1 (2-acylglycerophosphoethanolamine, n-C18:0) (periplasm) | 1-Acyl-sn-glycero-3-phosphoethanolamine (n-C18:0) + H2O -> Sn-Glycero-3-phosphoethanolamine + H+ + Octadecanoate (n-C18:0) | periplasm | - | - | -
Phospholipase A2 (phosphatidylethanolamine, n-C18:1) (periplasm) | H2O + Phosphatidylethanolamine (dioctadec-11-enoyl, n-C18:1) -> 1-Acyl-sn-glycero-3-phosphoethanolamine (n-C18:1) + H+ + Octadecenoate (n-C18:1) | periplasm | - | WP_042345085.1 | -
Lysophospholipase L1 (2-acylglycerophosphoethanolamine, n-C18:1) (periplasm) | 1-Acyl-sn-glycero-3-phosphoethanolamine (n-C18:1) + H2O -> Sn-Glycero-3-phosphoethanolamine + H+ + Octadecenoate (n-C18:1) | periplasm | - | - | -

Genes: WP_042343872.1, ACF3OB_RS04710, ACF3OB_RS03385, WP_042009868.1, WP_042344841.1, ACF3OB_RS08385, WP_042345085.1, WP_042344566.1, WP_042342909.1